# Chromatin organisation > DNA methylation > RNA-independent DNA methylation > ASI1-AIPP1-EDM2 chromatin silencing regulator complex > component ASI1/IBM2

Organism: Erigeron canadensis
Source: MapMan bin assignment (PLAZA 5.0)

Genes assigned to this bin (2):
- ECA233G2585
- ECA234G2614

Identifier: 12.5.2.5.1
Parent bin: Chromatin organisation > DNA methylation > RNA-independent DNA methylation > ASI1-AIPP1-EDM2 chromatin silencing regulator complex
